L-proline biosynthesis in Streptomyces antioxidans

Class: Amino-acid biosynthesis. Proteins placed by automatic annotation (unreviewed entries).

Sub-pathway: L-glutamate 5-semialdehyde from L-glutamate
Step 1 of 2: glutamate 5-kinase (EC 2.7.2.11). Genes: proB (VT50_0219695, A0A1V4D3C9)
  L-glutamate + ATP = L-glutamyl 5-phosphate + ADP [RHEA:14877]
Step 2 of 2: glutamate-5-semialdehyde dehydrogenase (EC 1.2.1.41). Genes: proA (VT50_0219705, A0A1V4D2K4), proA (VT50_0202940, A0A1V4DBW3)
  L-glutamate 5-semialdehyde + phosphate + NADP(+) = L-glutamyl 5-phosphate + NADPH + H(+) [RHEA:19541]

Sub-pathway: L-proline from L-glutamate 5-semialdehyde
Step 1 of 1: pyrroline-5-carboxylate reductase (EC 1.5.1.2). Genes: proC (VT50_0212925, A0A1V4D6C7)
  L-proline + NAD(+) = (S)-1-pyrroline-5-carboxylate + NADH + 2 H(+) [RHEA:14105]
  L-proline + NADP(+) = (S)-1-pyrroline-5-carboxylate + NADPH + 2 H(+) [RHEA:14109]

Not placed at a step:
Other members. Genes: VT50_0229220 (A0A1V4CY15), VT50_0201635 (A0A1V4DDN1)
